Serratia sp. P2ACOL2
====================

Carbohydrate-active enzymes of this genome, by CAZy family (locus or protein name [GenBank protein]).
Taxonomy ID: 2482769
Lineage: cellular organisms; Bacteria; Pseudomonadati; Pseudomonadota; Gammaproteobacteria; Enterobacterales; Yersiniaceae; Serratia; unclassified Serratia (in: enterobacteria)
Glycoside Hydrolases (GH) in 57 proteins; GlycosylTransferases (GT) in 54 proteins; Carbohydrate Esterases (CE) in 3 proteins; Auxiliary Activitys (AA) in 1 proteins; Carbohydrate-Binding Modules (CBM) in 12 proteins

GH1
  EBA31_13210 [AYO38191.1]
  EBA31_01665 [AYO36083.1]
  EBA31_26275 [AYO40574.1]
  EBA31_12125 [AYO37999.1]
  EBA31_03030 [AYO36332.1]
  EBA31_22345 [AYO39858.1]
GH2
  EBA31_09900 [AYO37584.1]
  EBA31_17340 [AYO38953.1]
GH3
  EBA31_05820 (BglX) [AYO36837.1]
  EBA31_09610 [AYO37533.1]
GH4
  EBA31_24190 [AYO40193.1]
  EBA31_10080 [AYO37620.1]
  EBA31_16625 [AYO38827.1]
  EBA31_09240 [AYO37464.1]
  EBA31_13310 [AYO38210.1]
GH8
  EBA31_26400 [AYO40891.1]
GH13
  EBA31_25935 [AYO40509.1]
  EBA31_13300 [AYO38208.1]
  EBA31_05905 [AYO36853.1]
  EBA31_01405 (TreC) [AYO36042.1]
GH18
  EBA31_14435 [AYO38421.1]
  EBA31_26335 [AYO40583.1]
GH18+CBM12
  EBA31_04985 [AYO36685.1]
GH18+CBM5
  EBA31_18995 [AYO39244.1]
GH20
  EBA31_05030 [AYO36694.1]
  EBA31_01450 [AYO36050.1]
GH23
  EBA31_02180 [AYO36177.1]
  EBA31_09140 [AYO37444.1]
  EBA31_19860 (MltF) [AYO40834.1]
  EBA31_22405 [AYO39868.1]
  EBA31_21865 (MltC) [AYO39769.1]
  EBA31_11130 [AYO37815.1]
GH23+CBM50+CBM50
  EBA31_03350 [AYO36384.1]
GH24
  EBA31_07345 [AYO37121.1]
  EBA31_10285 [AYO37658.1]
  EBA31_09035 [AYO37425.1]
  EBA31_14750 [AYO38479.1]
  EBA31_10685 [AYO37731.1]
GH31
  EBA31_19600 [AYO39351.1]
GH32
  EBA31_22245 [AYO40850.1]
  EBA31_10850 [AYO37762.1]
GH63
  EBA31_09885 [AYO37581.1]
GH73
  EBA31_16035 (FlgJ) [AYO38718.1]
GH77
  EBA31_24400 [AYO40233.1]
GH102
  EBA31_20710 [AYO39552.1]
GH103
  EBA31_15000 [AYO38524.1]
  EBA31_18535 [AYO39167.1]
GH123
  EBA31_13560 [AYO38257.1]
GH186
  EBA31_09305 [AYO37476.1]
GHnc
  EBA31_16835 [AYO40800.1]
  EBA31_16355 [AYO38776.1]
  EBA31_09520 (MltG) [AYO37515.1]
GT1
  EBA31_02350 [AYO40676.1]
GT2
  EBA31_15285 [AYO38576.1]
  EBA31_09310 (MdoH) [AYO37477.1]
  EBA31_15670 [AYO38647.1]
  EBA31_26390 [AYO40594.1]
  EBA31_07020 [AYO37061.1]
  EBA31_15680 [AYO38649.1]
  EBA31_09205 [AYO37457.1]
  EBA31_15665 [AYO38646.1]
  EBA31_25375 [AYO40408.1]
  EBA31_03285 [AYO36371.1]
  EBA31_15690 [AYO38651.1]
  EBA31_25335 [AYO40400.1]
  EBA31_11245 [AYO37836.1]
GT4
  EBA31_06935 [AYO37047.1]
  EBA31_06915 [AYO37044.1]
  EBA31_25325 [AYO40398.1]
  EBA31_15685 [AYO38650.1]
  EBA31_25355 [AYO40404.1]
  EBA31_06940 [AYO37048.1]
  EBA31_07025 [AYO37062.1]
  EBA31_25360 [AYO40405.1]
  EBA31_06925 [AYO40708.1]
GT5
  EBA31_24490 (GlgA) [AYO40248.1]
GT9
  EBA31_25315 (RfaF) [AYO40396.1]
  EBA31_25340 [AYO40401.1]
  EBA31_25350 (RfaQ) [AYO40403.1]
  EBA31_25320 (RfaC) [AYO40397.1]
  EBA31_25365 [AYO40406.1]
  EBA31_17220 [AYO38930.1]
GT19
  EBA31_20535 [AYO39519.1]
GT20
  EBA31_01745 (fragment) [AYO36095.1]
GT26
  EBA31_26510 [AYO40615.1]
GT28
  EBA31_02650 (MurG) [AYO36262.1]
GT30
  EBA31_25370 [AYO40407.1]
GT35
  EBA31_24485 [AYO40247.1]
  EBA31_24405 [AYO40234.1]
GT51
  EBA31_22870 [AYO39950.1]
  EBA31_24300 [AYO40213.1]
  EBA31_20640 (PbpC) [AYO39538.1]
  EBA31_21580 [AYO39717.1]
GT56
  EBA31_26500 [AYO40613.1]
GT73
  EBA31_17230 [AYO38932.1]
GT83
  EBA31_11260 [AYO37838.1]
GT84+GH189+GH94
  EBA31_17965 [AYO39061.1]
GT111+GT8
  EBA31_07010 [AYO37060.1]
GT119
  EBA31_02645 (FtsW) [AYO40681.1]
  EBA31_04840 (RodA) [AYO36662.1]
GT120
  EBA31_26505 [AYO40614.1]
GT121
  EBA31_25330 [AYO40399.1]
  EBA31_17225 [AYO38931.1]
GT124
  EBA31_15660 [AYO38645.1]
GTnc
  EBA31_07045 [AYO37066.1]
CE4
  EBA31_03395 (PuuE) [AYO36392.1]
CE9
  EBA31_05000 [AYO36688.1]
CE11
  EBA31_02680 [AYO36268.1]
AA10
  EBA31_19005 [AYO39246.1]
CBM34+GH13
  EBA31_04060 [AYO36516.1]
CBM48+GH13
  EBA31_24510 (GlgB) [AYO40251.1]
  EBA31_24505 (GlgX) [AYO40250.1]
CBM50
  EBA31_00655 [AYO35907.1]
  EBA31_15095 (MepM) [AYO38540.1]
  EBA31_03000 (NlpD) [AYO36326.1]
  EBA31_15430 (LysM) [AYO38603.1]
CBM50+CBM50
  EBA31_00860 (AmiB) [AYO35942.1]
CBMnc
  EBA31_16020 [AYO38715.1]